Organism: Arachis duranensis

Inferred computationally, by protein orthology, from the curated rice pathway; names of forms and residue numbers follow that pathway's proteins.

Steps, following the curated links (steps without a link are placed after those that make their inputs):

Step 1: 18:1-16:1-MGDG->18:2-16:1-MGDG
Reaction: 18:1-16:1-MGDG -> 18:2-16:1-MGDG
Compartment: cytosol
Catalysed by: Omega-6-fatty acid desaturase, omega-6 fatty acid desaturase activity
Where:
  Omega-6-fatty acid desaturase = any of Homologues of fatty acid desaturase (LOC_OS07G23410.1), Aradu.UT0N9
  Homologues of fatty acid desaturase (LOC_OS07G23410.1) = any of Aradu.G1YNF, Aradu.7W39T
Next: step 2

Step 2: 18:2-16:1-MGDG->18:3-16:1-MGDG
Reaction: 18:2-16:1-MGDG -> 18:3-16:1-MGDG
Compartment: cytosol
Catalysed by: Homologues of omega-3 fatty acid desaturase (LOC_OS07G49310.1), omega-3 fatty acid desaturase activity (EC 1.14.99)
Where:
  Homologues of omega-3 fatty acid desaturase (LOC_OS07G49310.1) = any of Aradu.8GP5U, Aradu.AV1HQ, Aradu.I67U0, Aradu.5N10F
Next: step 3

Step 3: 18:3-16:1-MGDG->18:3-16:2-MGDG
Reaction: 18:3-16:1-MGDG -> 18:3-16:2-MGDG
Compartment: cytosol
Catalysed by: Omega-6-fatty acid desaturase, omega-6 fatty acid desaturase activity
Next: step 8

Step 4: 18:2-16:1-MGDG->18:2-16:2-MGDG
Reaction: 18:2-16:1-MGDG -> 18:2-16:2-MGDG
Compartment: cytosol
Catalysed by: Omega-6-fatty acid desaturase, omega-6 fatty acid desaturase activity
Next: step 9

Step 5: 18:1-16:1-MGDG->18:1-16:2-MGDG
Reaction: 18:1-16:1-MGDG -> 18:1-16:2-MGDG
Compartment: cytosol
Catalysed by: Omega-6-fatty acid desaturase, omega-6 fatty acid desaturase activity
Next: step 10, step 6

Step 6: 18:1-16:2-MGDG->18:2-16:2-MGDG
Reaction: 18:1-16:2-MGDG -> 18:2-16:2-MGDG
Compartment: cytosol
Catalysed by: Omega-6-fatty acid desaturase, omega-6 fatty acid desaturase activity
Next: step 9, step 7

Step 7: 18:2-16:2-MGDG->18:3-16:2-MGDG
Reaction: 18:2-16:2-MGDG -> 18:3-16:2-MGDG
Compartment: cytosol
Catalysed by: Homologues of omega-3 fatty acid desaturase (LOC_OS07G49310.1), omega-3 fatty acid desaturase activity (EC 1.14.99)
Next: step 8

Step 8: 18:3-16:2-MGDG->18:3-16:3-MGDG
Reaction: 18:3-16:2-MGDG -> 18:3-16:3-MGDG
Compartment: cytosol
Catalysed by: Homologues of omega-3 fatty acid desaturase (LOC_OS07G49310.1), omega-3 fatty acid desaturase activity (EC 1.14.99)

Step 9: 18:2-16:2-MGDG->18:2-16:3-MGDG
Reaction: 18:2-16:2-MGDG -> 18:2-16:3-MGDG
Compartment: cytosol
Catalysed by: Homologues of omega-3 fatty acid desaturase (LOC_OS07G49310.1), omega-3 fatty acid desaturase activity (EC 1.14.99)
Next: step 12

Step 10: 18:1-16:2-MGDG->18:1-16:3-MGDG
Reaction: 18:1-16:2-MGDG -> 18:1-16:3-MGDG
Compartment: cytosol
Catalysed by: Homologues of omega-3 fatty acid desaturase (LOC_OS07G49310.1), omega-3 fatty acid desaturase activity (EC 1.14.99)
Next: step 11

Step 11: 18:1-16:3-MGDG->18:2-16:3-MGDG
Reaction: 18:1-16:3-MGDG -> 18:2-16:3-MGDG
Compartment: cytosol
Catalysed by: Omega-6-fatty acid desaturase, omega-6 fatty acid desaturase activity
Next: step 12

Step 12: 18:2-16:3-MGDG->18:3-16:3-MGDG
Reaction: 18:2-16:3-MGDG -> 18:3-16:3-MGDG
Compartment: cytosol
Catalysed by: Homologues of omega-3 fatty acid desaturase (LOC_OS07G49310.1), omega-3 fatty acid desaturase activity (EC 1.14.99)

Step 13: 18:1-16:0-MGDG->18:2-16:0-MGDG
Reaction: 18:1-16:0-MGDG -> 18:2-16:0-MGDG
Compartment: cytosol
Catalysed by: Omega-6-fatty acid desaturase, omega-6 fatty acid desaturase activity
Next: step 14

Step 14: 18:2-16:0-MGDG->18:3-16:0-MGDG
Reaction: 18:2-16:0-MGDG -> 18:3-16:0-MGDG
Compartment: cytosol
Catalysed by: Homologues of omega-3 fatty acid desaturase (LOC_OS07G49310.1), omega-3 fatty acid desaturase activity (EC 1.14.99)

Step 15: 18:2-18:2-DGDG->18:3-18:2-DGDG
Reaction: 18:2-18:2-DGDG -> 18:3-18:2-DGDG
Compartment: cytosol
Catalysed by: Homologues of omega-3 fatty acid desaturase (LOC_OS07G49310.1), omega-3 fatty acid desaturase activity (EC 1.14.99)
Next: step 16

Step 16: 18:3-18:2-DGDG->18:3-18:3-DGDG
Reaction: 18:3-18:2-DGDG -> 18:3-18:3-DGDG
Compartment: cytosol
Catalysed by: Homologues of omega-3 fatty acid desaturase (LOC_OS07G49310.1), omega-3 fatty acid desaturase activity (EC 1.14.99)

Step 17: 18:2-18:2-DGDG->18:2-18:3-DGDG
Reaction: 18:2-18:2-DGDG -> 18:2-18:3-DGDG
Compartment: cytosol
Catalysed by: Homologues of omega-3 fatty acid desaturase (LOC_OS07G49310.1), omega-3 fatty acid desaturase activity (EC 1.14.99)
Next: step 18

Step 18: 18:2-18:3-DGDG->18:3-18:3-DGDG
Reaction: 18:2-18:3-DGDG -> 18:3-18:3-DGDG
Compartment: cytosol
Catalysed by: Homologues of omega-3 fatty acid desaturase (LOC_OS07G49310.1), omega-3 fatty acid desaturase activity (EC 1.14.99)

Step 19: 18:1-16:0-DGDG->18:2-16:0-DGDG
Reaction: 18:1-16:0-DGDG -> 18:2-16:0-DGDG
Compartment: cytosol
Catalysed by: Omega-6-fatty acid desaturase, omega-6 fatty acid desaturase activity
Next: step 20

Step 20: 18:2-16:0-DGDG->18:3-16:0-DGDG
Reaction: 18:2-16:0-DGDG -> 18:3-16:0-DGDG
Compartment: cytosol
Catalysed by: Homologues of omega-3 fatty acid desaturase (LOC_OS07G49310.1), omega-3 fatty acid desaturase activity (EC 1.14.99)

Step 21: 18:2-18:2-MGDG->18:2-18:3-MGDG
Reaction: 18:2-18:2-MGDG -> 18:2-18:3-MGDG
Compartment: cytosol
Catalysed by: Homologues of omega-3 fatty acid desaturase (LOC_OS07G49310.1), omega-3 fatty acid desaturase activity (EC 1.14.99)
Next: step 22

Step 22: 18:2-18:3-MGDG->18:3-18:3-MGDG
Reaction: 18:2-18:3-MGDG -> 18:3-18:3-MGDG
Compartment: cytosol
Catalysed by: Homologues of omega-3 fatty acid desaturase (LOC_OS07G49310.1), omega-3 fatty acid desaturase activity (EC 1.14.99)

Step 23: 18:2-18:2-MGDG->18:3-18:2-MGDG
Reaction: 18:2-18:2-MGDG -> 18:3-18:2-MGDG
Compartment: cytosol
Catalysed by: Homologues of omega-3 fatty acid desaturase (LOC_OS07G49310.1), omega-3 fatty acid desaturase activity (EC 1.14.99)
Next: step 24

Step 24: 18:3-18:2-MGDG->18:3-18:3-MGDG
Reaction: 18:3-18:2-MGDG -> 18:3-18:3-MGDG
Compartment: cytosol
Catalysed by: Homologues of omega-3 fatty acid desaturase (LOC_OS07G49310.1), omega-3 fatty acid desaturase activity (EC 1.14.99)

Step 25: 16:0-18:2-DGDG->16:0-18:3-DGDG
Reaction: 16:0-18:2-DGDG -> 16:0-18:3-DGDG
Compartment: cytosol
Catalysed by: Homologues of omega-3 fatty acid desaturase (LOC_OS07G49310.1), omega-3 fatty acid desaturase activity (EC 1.14.99)

Genes (7): Aradu.5N10F, Aradu.7W39T, Aradu.8GP5U, Aradu.AV1HQ, Aradu.G1YNF, Aradu.I67U0, Aradu.UT0N9

Pathway: Glycolipid desaturation
Plant Reactome R-ADU-1119300

Part of: Fatty acid and lipid metabolism